L-valine degradation in Allosphingorhabdus lutea

Class: Amino-acid degradation. Proteins placed by automatic annotation (unreviewed entries).

Member: 3-hydroxyisobutyrate dehydrogenase (EC 1.1.1.31). Genes: LPB140_10250 (A0A1L3JDA1)
  3-hydroxy-2-methylpropanoate + NAD(+) = 2-methyl-3-oxopropanoate + NADH + H(+) [RHEA:17681]
